DUMP biosynthesis in Phocaeicola massiliensis B84634 = Timone 84634 = DSM 17679 = JCM 13223

Class: Pyrimidine metabolism. Proteins placed by automatic annotation (unreviewed entries).

Sub-pathway: dUMP from dCTP (dUTP route)
Step 2 of 2: dUTP diphosphatase (EC 3.6.1.23). Genes: dut (HMPREF1534_02856, U6REE8)
  dUTP + H2O = dUMP + diphosphate + H(+) [RHEA:10248]
